# Propanoate metabolism - Poecilia formosa (Amazon molly)
KEGG pathway pfor00640
Organism: Poecilia formosa (Amazon molly) (Eukaryotes > Animals > Fishes > other Teleostei)
The steps and any description are KEGG's general ones. This genome's genes are matched to them by orthology.
Class: Metabolism > Carbohydrate metabolism

[Propanoyl-CoA metabolism, propanoyl-CoA => succinyl-CoA (module M00741, complete in this genome)]
1) Propanoyl-CoA => (S)-Methylmalonyl-CoA. ATP + Propanoyl-CoA + HCO3- <=> ADP + Orthophosphate + (S)-Methylmalonyl-CoA (R01859, EC 6.4.1.3). Catalysed by propionyl-CoA carboxylase alpha subunit: pcca (103154299); propionyl-CoA carboxylase beta subunit: pccb (103146540).
2) (S)-Methylmalonyl-CoA <=> (R)-Methylmalonyl-CoA. (R)-Methylmalonyl-CoA <=> (S)-Methylmalonyl-CoA (R02765, EC 5.1.99.1). Catalysed by methylmalonyl-CoA/ethylmalonyl-CoA epimerase: mcee (103139325).
3) (R)-Methylmalonyl-CoA <=> Succinyl-CoA (R00833, EC 5.4.99.2). Catalysed by methylmalonyl-CoA mutase: mmut (103148029).

[Malonate semialdehyde pathway, propanoyl-CoA => acetyl-CoA (module M00013, partly present)]
1) Propanoyl-CoA <=> Propenoyl-CoA. Electron-transferring flavoprotein + Propanoyl-CoA <=> Reduced electron-transferring flavoprotein + Propenoyl-CoA (R04432, EC 1.3.8.1). Catalysed by butyryl-CoA dehydrogenase: acads (103156151). Alternatively: Propanoyl-CoA + Oxygen <=> Propenoyl-CoA + Hydrogen peroxide (R12356, EC 1.3.3.6). Catalysed by acyl-CoA oxidase: acox1 (103153199), acox3 (103148850).
2) Propenoyl-CoA <=> 3-Hydroxypropionyl-CoA. 3-Hydroxypropionyl-CoA <=> Propenoyl-CoA + H2O (R03045, EC 4.2.1.17). Catalysed by enoyl-CoA hydratase: echs1 (103134036); enoyl-CoA hydratase / 3-hydroxyacyl-CoA dehydrogenase / 3,2-trans-enoyl-CoA isomerase: ehhadh (103150606); enoyl-CoA hydratase / long-chain 3-hydroxyacyl-CoA dehydrogenase: hadhab (103148343).
3) 3-Hydroxypropionyl-CoA => 3-Hydroxypropanoate. 3-Hydroxypropanoate + CoA <=> 3-Hydroxypropionyl-CoA + H2O (R03158, EC 3.1.2.4). Catalysed by 3-hydroxyisobutyryl-CoA hydrolase: hibch (103138124).
4) 3-Hydroxypropanoate <=> 3-Oxopropanoate. Reaction R01608. No gene is listed for this step.
5) 3-Oxopropanoate => Acetyl-CoA. 3-Oxopropanoate + CoA + NAD+ <=> Acetyl-CoA + CO2 + NADH + H+ (R00705, EC 1.2.1.18, 1.2.1.27). Catalysed by malonate-semialdehyde dehydrogenase (acetylating) / methylmalonate-semialdehyde dehydrogenase: aldh6a1 (103136187), 103152679. Alternatively: 3-Oxopropanoate + CoA + NADP+ <=> Acetyl-CoA + CO2 + NADPH + H+ (R00706, EC 1.2.1.18). Catalysed by malonate-semialdehyde dehydrogenase (acetylating) / methylmalonate-semialdehyde dehydrogenase: aldh6a1, 103152679.

[Further reactions]
Propanoyl-CoA <=> Propionyladenylate. Propionyladenylate + CoA <=> AMP + Propanoyl-CoA (R00926, EC 6.2.1.1, 6.2.1.17). Catalysed by acetyl-CoA synthetase: 103131337, acss1 (103138617), acss2 (103132135), acss2l (103146319); propionyl-CoA synthetase: acss3 (103140241).
Propionyladenylate <=> Propanoate. ATP + Propanoate <=> Diphosphate + Propionyladenylate (R01354, EC 6.2.1.1, 6.2.1.17). Catalysed by acetyl-CoA synthetase: 103131337, acss1, acss2, acss2l; propionyl-CoA synthetase: acss3.
Thiamin diphosphate + 2-Oxobutanoate => 2-(alpha-Hydroxypropyl)thiamine diphosphate. 2-Oxobutanoate + Thiamin diphosphate <=> 2-(alpha-Hydroxypropyl)thiamine diphosphate + CO2 (R10996, EC 1.2.4.4). Catalysed by 2-oxoisovalerate dehydrogenase E1 component subunit alpha: bckdha (103138227); 2-oxoisovalerate dehydrogenase E1 component subunit beta: bckdhb (103146557).
2-(alpha-Hydroxypropyl)thiamine diphosphate + Enzyme N6-(lipoyl)lysine <=> Enzyme N6-(S-propyldihydrolipoyl)lysine + Thiamin diphosphate (R10997, EC 1.2.4.4). Catalysed by 2-oxoisovalerate dehydrogenase E1 component subunit alpha: bckdha; 2-oxoisovalerate dehydrogenase E1 component subunit beta: bckdhb.
Enzyme N6-(S-propyldihydrolipoyl)lysine => Enzyme N6-(dihydrolipoyl)lysine + Propanoyl-CoA. Propanoyl-CoA + Enzyme N6-(dihydrolipoyl)lysine <=> CoA + Enzyme N6-(S-propyldihydrolipoyl)lysine (R10998, EC 2.3.1.168). Catalysed by 2-oxoisovalerate dehydrogenase E2 component (dihydrolipoyl transacylase): dbt (103156899).
Enzyme N6-(dihydrolipoyl)lysine => Enzyme N6-(lipoyl)lysine. Enzyme N6-(dihydrolipoyl)lysine + NAD+ <=> Enzyme N6-(lipoyl)lysine + NADH + H+ (R07618, EC 1.8.1.4). Catalysed by dihydrolipoyl dehydrogenase: dld (103149386).
beta-Alanine <=> 3-Oxopropanoate. beta-Alanine + 2-Oxoglutarate <=> 3-Oxopropanoate + L-Glutamate (R00908, EC 2.6.1.19). Catalysed by 4-aminobutyrate aminotransferase / (S)-3-amino-2-methylpropionate transaminase: abat (103154359).
Acetyl-CoA => Malonyl-CoA. ATP + Acetyl-CoA + HCO3- <=> ADP + Orthophosphate + Malonyl-CoA (R00742, EC 6.4.1.2). Catalysed by acetyl-CoA carboxylase / biotin carboxylase 2: acacb (103142895); acetyl-CoA carboxylase / biotin carboxylase 1: acaca (103133933).
Malonyl-CoA => Acetyl-CoA. Malonyl-CoA <=> Acetyl-CoA + CO2 (R00233, EC 4.1.1.9). Catalysed by malonyl-CoA decarboxylase: mlycd (103138891).
(S)-Methylmalonyl-CoA => Propanoyl-CoA. (S)-Methylmalonyl-CoA <=> Propanoyl-CoA + CO2 (R00923, EC 4.1.1.-). Catalysed by ethylmalonyl-CoA/methylmalonyl-CoA decarboxylase: echdc1 (103135856).
(S)-Methylmalonate semialdehyde => Propanoyl-CoA. (S)-Methylmalonate semialdehyde + CoA + NAD+ <=> Propanoyl-CoA + CO2 + NADH + H+ (R00935, EC 1.2.1.27). Catalysed by malonate-semialdehyde dehydrogenase (acetylating) / methylmalonate-semialdehyde dehydrogenase: aldh6a1, 103152679.
Succinate <=> Succinyl-CoA. GTP + Succinate + CoA <=> GDP + Orthophosphate + Succinyl-CoA (R00432, EC 6.2.1.4). Catalysed by succinyl-CoA synthetase alpha subunit: suclg1 (103137872); succinyl-CoA synthetase beta subunit: sucla2 (103130645), suclg2 (103152907).
2-Hydroxybutanoic acid <=> 2-Oxobutanoate. 2-Hydroxybutanoic acid + NAD+ <=> 2-Oxobutanoate + NADH + H+ (R01000, EC 1.1.1.27). Catalysed by L-lactate dehydrogenase: ldha (103151604), 103151609, ldhbb (103134408), ldhba (103155455).

[Compounds on the reference map, across all species]
Acetyl-CoA; Succinate; Thiamin diphosphate; Malonyl-CoA; Succinyl-CoA; beta-Alanine; Propanoyl-CoA; 2-Oxobutanoate; Glycerone phosphate; Propanoate; (S)-Lactate; 3-Oxopropanoate; (S)-Lactaldehyde; Propanal; Acrylic acid; Methylglyoxal; Propane-1,2-diol; (S)-Methylmalonyl-CoA; Propynoate; Lactoyl-CoA; Propenoyl-CoA; 3-Hydroxypropanoate; (R)-Methylmalonyl-CoA; Methylmalonate; 2-Methylcitrate; beta-Alanyl-CoA; Propanoyl phosphate; (Z)-But-2-ene-1,2,3-tricarboxylate; (2S,3R)-3-Hydroxybutane-1,2,3-tricarboxylate; Hydroxyacetone; 3-Hydroxypropionyl-CoA; Propane-1-ol; Propionyladenylate; 2-Hydroxybutanoic acid; 3-Oxopropionyl-CoA; (S)-Methylmalonate semialdehyde; Enzyme N6-(lipoyl)lysine; Enzyme N6-(dihydrolipoyl)lysine; 2-(alpha-Hydroxypropyl)thiamine diphosphate; Enzyme N6-(S-propyldihydrolipoyl)lysine; 2-Methyl-trans-aconitate

[Modules complete in this genome]
Propanoyl-CoA metabolism, propanoyl-CoA => succinyl-CoA (M00741)

[Related pathways]
Glycolysis / Gluconeogenesis; Citrate cycle (TCA cycle); Glycine, serine and threonine metabolism; Cysteine and methionine metabolism; Valine, leucine and isoleucine degradation; beta-Alanine metabolism; Pyruvate metabolism; Pantothenate and CoA biosynthesis
